# Phenylalanine, tyrosine and tryptophan biosynthesis - Anguilla anguilla (European eel)
KEGG pathway aang00400
Organism: Anguilla anguilla (European eel) (Eukaryotes > Animals > Fishes > other Teleostei)
Derived from the reference map by orthology, which does not show that the pathway is active here.
Class: Metabolism > Amino acid metabolism

[Reactions]
- Phenylpyruvate <=> L-Phenylalanine. L-Phenylalanine + 2-Oxoglutarate <=> Phenylpyruvate + L-Glutamate (R00694, EC 2.6.1.1, 2.6.1.5). Catalysed by tyrosine aminotransferase: tat (118227777); aspartate aminotransferase, cytoplasmic: got1l1 (118206233), got1 (118218456), 118221287; aspartate aminotransferase, mitochondrial: got2a (118227172).
- 3-(4-Hydroxyphenyl)pyruvate <=> L-Tyrosine. L-Tyrosine + 2-Oxoglutarate <=> 3-(4-Hydroxyphenyl)pyruvate + L-Glutamate (R00734, EC 2.6.1.1, 2.6.1.5). Catalysed by tyrosine aminotransferase: tat; aspartate aminotransferase, cytoplasmic: got1l1, got1, 118221287; aspartate aminotransferase, mitochondrial: got2a.
- L-Phenylalanine => Phenylpyruvate. L-Phenylalanine + H2O + Oxygen <=> Phenylpyruvate + Ammonia + Hydrogen peroxide (R00689, EC 1.4.3.2). Catalysed by L-amino-acid oxidase: il4i1 (118209514).
- L-Phenylalanine => L-Tyrosine. Tetrahydrobiopterin + L-Phenylalanine + Oxygen <=> Dihydrobiopterin + L-Tyrosine + H2O (R01795, EC 1.14.16.1). Catalysed by phenylalanine-4-hydroxylase: 118219078, pah (118232062).
- L-Tyrosine => 3-(4-Hydroxyphenyl)pyruvate. L-Tyrosine + H2O + Oxygen <=> 3-(4-Hydroxyphenyl)pyruvate + Ammonia + Hydrogen peroxide (R00729, EC 1.4.3.2). Catalysed by L-amino-acid oxidase: il4i1.
